Organism: Nocardia mexicana. Proteins placed by automatic annotation (unreviewed entries).

Sub-pathway: 2-hydroxy-3-oxobutyl phosphate from D-ribulose 5-phosphate
Step 1 of 1: 3,4-dihydroxy-2-butanone-4-phosphate synthase (EC 4.1.99.12). Genes: DFR68_114110 (A0A370GP23)
  D-ribulose 5-phosphate = (2S)-2-hydroxy-3-oxobutyl phosphate + formate + H(+) [RHEA:18457]
Step 1 of 1: 3,4-dihydroxy-2-butanone-4-phosphate synthase (EC 4.1.99.12); GTP cyclohydrolase II (EC 3.5.4.25). Genes: ribBA (DFR68_105207, A0A370H3D9), ribBA (DFR68_102417, A0A370HBF8)
  D-ribulose 5-phosphate = (2S)-2-hydroxy-3-oxobutyl phosphate + formate + H(+) [RHEA:18457]
  GTP + 4 H2O = 2,5-diamino-6-hydroxy-4-(5-phosphoribosylamino)-pyrimidine + formate + 2 phosphate + 3 H(+) [RHEA:23704]

Sub-pathway: riboflavin from 2-hydroxy-3-oxobutyl phosphate and 5-amino-6-(D-ribitylamino)uracil
Step 1 of 2: 6,7-dimethyl-8-ribityllumazine synthase (EC 2.5.1.78). Genes: ribH (DFR68_10673, A0A370H1Z8), ribH (DFR68_105377, A0A370H3X9), ribH (DFR68_105208, A0A370H8S0)
  (2S)-2-hydroxy-3-oxobutyl phosphate + 5-amino-6-(D-ribitylamino)uracil = 6,7-dimethyl-8-(1-D-ribityl)lumazine + phosphate + 2 H2O + H(+) [RHEA:26152]

Not placed at a step:
Other members. Genes: DFR68_101233 (A0A370HFB2)

Pathway: riboflavin biosynthesis (cofactor biosynthesis) in Nocardia mexicana.
